A KEGG organism pathway
Organism: Streptomyces laculatispora (Prokaryotes > Bacteria > Actinomycetota > Streptomyces)
Genes are placed on KEGG's reference pathway by orthology. The organism may not use every step.
Only part of this genome's gene assignments is listed here.

Reactions
* 3-Hydroxyhexadeca-4,6,8,10,12,14-hexaenoyl-[acp] => 1,3,5,7,9,11,13-Pentadecaheptaene. 3-Hydroxyhexadeca-4,6,8,10,12,14-hexaenoyl-[acp] <=> 1,3,5,7,9,11,13-Pentadecaheptaene + CO2 + Acyl-carrier protein (R11436). Catalysed by enediyne core biosynthesis thioesterase: P8A22_37560.

This pathway is Biosynthesis of enediyne antibiotics - Streptomyces laculatispora.
KEGG pathway slai01059
Class: Metabolism > Metabolism of terpenoids and polyketides
